Arginine biosynthesis - Thermobispora bispora
KEGG pathway tbi00220
Organism: Thermobispora bispora (Prokaryotes > Bacteria > Actinomycetota > Thermobispora)
Derived from the reference map by orthology, which does not show that the pathway is active here.
Class: Metabolism > Amino acid metabolism

## Ornithine-ammonia cycle (module M00978, complete in this genome)
1) Ammonia => L-Glutamine. ATP + L-Glutamate + Ammonia <=> ADP + Orthophosphate + L-Glutamine (R00253, EC 6.3.1.2). Catalysed by glutamine synthetase: Tbis_1258, Tbis_1262, Tbis_1738.
2) L-Glutamine => Carbamoyl phosphate. 2 ATP + L-Glutamine + HCO3- + H2O <=> 2 ADP + Orthophosphate + L-Glutamate + Carbamoyl phosphate (R00575, EC 6.3.5.5). Catalysed by carbamoyl-phosphate synthase large subunit: Tbis_1355; carbamoyl-phosphate synthase small subunit: Tbis_1354.
3) Carbamoyl phosphate => L-Citrulline. Carbamoyl phosphate + L-Ornithine <=> Orthophosphate + L-Citrulline (R01398, EC 2.1.3.3). Catalysed by ornithine carbamoyltransferase: Tbis_2027.
4) L-Citrulline => N-(L-Arginino)succinate. ATP + L-Citrulline + L-Aspartate <=> AMP + Diphosphate + N-(L-Arginino)succinate (R01954, EC 6.3.4.5). Catalysed by argininosuccinate synthase: Tbis_2025.
5) N-(L-Arginino)succinate => L-Arginine. N-(L-Arginino)succinate <=> Fumarate + L-Arginine (R01086, EC 4.3.2.1). Catalysed by argininosuccinate lyase: Tbis_2024.
6) L-Arginine => CO2 + Ammonia. L-Arginine + 2 H2O <=> L-Ornithine + CO2 + 2 Ammonia (R13308, EC 3.5.3.27). Catalysed by arginine dihydrolase: Tbis_1169.

## Ornithine biosynthesis, glutamate => ornithine (module M00028, complete in this genome)
1) L-Glutamate => N-Acetyl-L-glutamate. Acetyl-CoA + L-Glutamate <=> CoA + N-Acetyl-L-glutamate (R00259, EC 2.3.1.1). Catalysed by amino-acid N-acetyltransferase: Tbis_3419; glutamate N-acetyltransferase / amino-acid N-acetyltransferase: Tbis_2030; N-acetylglutamate synthase: Tbis_2396.
2) N-Acetyl-L-glutamate => N-Acetyl-L-glutamate 5-phosphate. ATP + N-Acetyl-L-glutamate <=> ADP + N-Acetyl-L-glutamate 5-phosphate (R02649, EC 2.7.2.8). Catalysed by acetylglutamate kinase: Tbis_2029.
3) N-Acetyl-L-glutamate 5-phosphate => N-Acetyl-L-glutamate 5-semialdehyde. N-Acetyl-L-glutamate 5-semialdehyde + Orthophosphate + NADP+ <=> N-Acetyl-L-glutamate 5-phosphate + NADPH + H+ (R03443, EC 1.2.1.38). Catalysed by N-acetyl-gamma-glutamyl-phosphate reductase: Tbis_2031.
4) N-Acetyl-L-glutamate 5-semialdehyde => N-Acetylornithine. N-Acetylornithine + 2-Oxoglutarate <=> N-Acetyl-L-glutamate 5-semialdehyde + L-Glutamate (R02283, EC 2.6.1.11). Catalysed by acetylornithine/N-succinyldiaminopimelate aminotransferase: Tbis_2028.
5) N-Acetylornithine <=> L-Ornithine. N-Acetylornithine + L-Glutamate <=> L-Ornithine + N-Acetyl-L-glutamate (R02282, EC 2.3.1.35). Catalysed by glutamate N-acetyltransferase / amino-acid N-acetyltransferase: Tbis_2030.

## Further reactions
L-Glutamate <=> Ammonia. L-Glutamate + NAD+ + H2O <=> 2-Oxoglutarate + Ammonia + NADH + H+ (R00243, EC 1.4.1.2). Catalysed by glutamate dehydrogenase: Tbis_0789.
Ammonia <=> Carbamoyl phosphate. ATP + Ammonia + HCO3- <=> ADP + Carbamoyl phosphate + H2O (R00150, EC 2.7.2.2). Catalysed by carbamate kinase: Tbis_2214.
L-Glutamate <=> Ammonia. L-Glutamate + NADP+ + H2O <=> 2-Oxoglutarate + Ammonia + NADPH + H+ (R00248, EC 1.4.1.4). Catalysed by glutamate dehydrogenase (NADP+): Tbis_2125.
L-Glutamine => Ammonia. L-Glutamine + H2O <=> L-Glutamate + Ammonia (R00256, EC 3.5.1.2, 6.3.5.5). Catalysed by carbamoyl-phosphate synthase large subunit: Tbis_1355; carbamoyl-phosphate synthase small subunit: Tbis_1354; phosphoribosylformylglycinamidine synthase subunit PurQ / glutaminase: Tbis_3338.
Urea => Ammonia + HCO3-. Urea + 2 H2O <=> HCO3- + 2 Ammonia (R13420, EC 3.5.1.5). Catalysed by urease subunit alpha: Tbis_1552, Tbis_2610; urease subunit gamma/beta: Tbis_1553, Tbis_2611.
2-Oxoglutarate => L-Glutamate. L-Aspartate + 2-Oxoglutarate <=> Oxaloacetate + L-Glutamate (R00355, EC 2.6.1.1). Catalysed by aspartate aminotransferase: Tbis_0535, Tbis_2568.

## Modules complete in this genome
Ornithine biosynthesis, glutamate => ornithine (M00028)
Arginine biosynthesis, ornithine => arginine (M00844)
Ornithine-ammonia cycle (M00978)
